Carbohydrate-active enzymes of one genome, by CAZy family (locus or protein name [GenBank protein]).
Glycoside Hydrolases (GH) in 22 proteins; GlycosylTransferases (GT) in 37 proteins; Polysaccharide Lyases (PL) in 2 proteins; Carbohydrate Esterases (CE) in 3 proteins; Auxiliary Activitys (AA) in 1 proteins; Carbohydrate-Binding Modules (CBM) in 3 proteins

GH3 (1): MC46_009955 [AUT92029.1]
GH4 (1): MC46_018490 [AUT93596.1]
GH8 (1): MC46_017750 [AUT93457.1]
GH23 (4): MC46_004535 [AUT91018.1]; MC46_014575 [AUT92880.1]; MC46_009300 [AUT91905.1]; MC46_012985 [AUT92582.1]
GH23+CBM50+CBM50 (1): MC46_013500 [AUT92674.1]
GH24 (3): MC46_012085 [AUT92422.1]; MC46_007445 [AUT91550.1]; MC46_009750 [AUT91991.1]
GH32 (1): MC46_002815 [AUT90695.1]
GH33 (1): MC46_018560 [AUT93610.1]
GH65 (1): MC46_013175 [AUT92610.1]
GH73 (2): MC46_000800 [AUT90322.1]; MC46_005815 [AUT91250.1]
GH102 (1): MC46_002245 [AUT90588.1]
GH103 (1): MC46_008790 [AUT91806.1]
GH105 (1): MC46_003255 [AUT90777.1]
GH154 (1): MC46_003190 [AUT90764.1]
GHnc (2): MC46_001230 [AUT90398.1]; MC46_009995 [AUT92037.1]
GT2 (8): MC46_001550 [AUT90457.1]; MC46_003420 (BcsA) [AUT90810.1]; MC46_017475 [AUT93404.1]; MC46_016945 [AUT93304.1]; MC46_017780 (BcsA) [AUT93463.1]; MC46_009220 [AUT91889.1]; MC46_017335 [AUT93377.1]; MC46_017345 [AUT93379.1]
GT4 (7): MC46_017510 [AUT93411.1]; MC46_017075 [AUT93329.1]; MC46_017465 [AUT93402.1]; MC46_017355 [AUT93380.1]; MC46_017495 [AUT93408.1]; MC46_017460 [AUT93401.1]; MC46_017500 [AUT93409.1]
GT9 (4): MC46_017445 [AUT93398.1]; MC46_017455 (RfaQ) [AUT93400.1]; MC46_017435 [AUT93396.1]; MC46_017440 [AUT93397.1]
GT19 (1): MC46_002410 [AUT90620.1]
GT25 (2): MC46_010225 [AUT92081.1]; MC46_017080 [AUT93330.1]
GT26 (1): MC46_016375 [AUT93212.1]
GT28 (1): MC46_003565 (MurG) [AUT90839.1]
GT30 (1): MC46_017470 [AUT93403.1]
GT51 (4): MC46_004665 [AUT91043.1]; MC46_018150 [AUT93530.1]; MC46_014735 [AUT92911.1]; MC46_013575 (MrcB) [AUT92689.1]
GT56 (1): MC46_016385 [AUT93214.1]
GT83 (2): MC46_009205 [AUT91886.1]; MC46_013245 [AUT92624.1]
GT119 (2): MC46_012425 [AUT92481.1]; MC46_003560 [AUT90838.1]
GT120 (1): MC46_016380 [AUT93213.1]
GT121 (1): MC46_017490 [AUT93407.1]
GTnc (1): MC46_017505 [AUT93410.1]
PL8 (2): MC46_003270 [AUT90780.1]; MC46_003275 [AUT90781.1]
CE9 (2): MC46_003240 (NagA) [AUT90774.1]; MC46_012250 [AUT92454.1]
CE11 (1): MC46_003595 (LpxC) [AUT93776.1]
AA10 (1): MC46_000825 [AUT90326.1]
CBM50 (2): MC46_002610 [AUT90655.1]; MC46_008880 [AUT91823.1]

This is Proteus mirabilis FDAARGOS_60.